Carbohydrate-active enzymes of one genome, by CAZy family (locus or protein name [GenBank protein]).
Glycoside Hydrolases (GH) in 8 proteins; GlycosylTransferases (GT) in 1 proteins; Carbohydrate Esterases (CE) in 2 proteins

GH1
  SSYRP_v1c00930 (BgL) [AGM25689.1]
  SSYRP_v1c00980 (BglC) [AGM25694.1]
GH18
  SSYRP_v1c05170 (ChiA) (fragment) [AGM26107.1]
GH38
  SSYRP_v1c08540 [AGM26443.1]
GH85
  SSYRP_v1c06900 [AGM26280.1]
  SSYRP_v1c07460 [AGM26336.1]
GH170
  SSYRP_v1c07380 [AGM26328.1]
  SSYRP_v1c01020 [AGM25698.1]
GTnc
  SSYRP_v1c02430 (CpS) [AGM25839.1]
CE4
  SSYRP_v1c05390 [AGM26129.1]
CE9
  SSYRP_v1c06480 (NagA) [AGM26238.1]

Name of this entry: Spiroplasma syrphidicola EA-1.